# Nicotinate and nicotinamide metabolism - Bartonella australis
KEGG pathway baus00760
Organism: Bartonella australis (Prokaryotes > Bacteria > Alphaproteobacteria > Bartonella)
Genes are placed on KEGG's reference pathway by orthology. The organism may not use every step.
Class: Metabolism > Metabolism of cofactors and vitamins

[Reactions]
  Nicotinate D-ribonucleotide <=> Deamino-NAD+. ATP + Nicotinate D-ribonucleotide <=> Diphosphate + Deamino-NAD+ (R03005, EC 2.7.7.18). Catalysed by nicotinate-nucleotide adenylyltransferase: nadD (BAnh1_02870).
  Deamino-NAD+ => NAD+. ATP + Deamino-NAD+ + Ammonia <=> AMP + Diphosphate + NAD+ (R00189, EC 6.3.1.5). Catalysed by NAD+ synthase: nadE (BAnh1_05640).
  Nicotinate D-ribonucleotide <=> Nicotinate. Nicotinate D-ribonucleotide + Diphosphate + ADP + Orthophosphate <=> Nicotinate + 5-Phospho-alpha-D-ribose 1-diphosphate + ATP + H2O + H+ (R01724, EC 6.3.4.21). Catalysed by nicotinate phosphoribosyltransferase: pncB (BAnh1_00950).
  Nicotinamide => Nicotinate. Nicotinamide + H2O <=> Nicotinate + Ammonia (R01268, EC 3.5.1.19). Catalysed by nicotinamidase/pyrazinamidase: pncA (BAnh1_08530).
  Nicotinamide D-ribonucleotide <=> NAD+. ATP + Nicotinamide D-ribonucleotide <=> Diphosphate + NAD+ (R00137, EC 2.7.7.18). Catalysed by nicotinate-nucleotide adenylyltransferase: nadD.
  NAD+ => NADP+. ATP + NAD+ <=> ADP + NADP+ (R00104, EC 2.7.1.23). Catalysed by NAD+ kinase: ppnK (BAnh1_05670).
